Organism: Carnobacterium maltaromaticum LMA28. Proteins placed by automatic annotation (unreviewed entries).

Member: N-acetylglucosaminyldiphosphoundecaprenol N-acetyl-beta-D-mannosaminyltransferase (EC 2.4.1.187). Genes: tagA (BN424_20, K8E1A2)
  UDP-N-acetyl-alpha-D-mannosamine + N-acetyl-alpha-D-glucosaminyl-di-trans,octa-cis-undecaprenyl diphosphate = N-acetyl-beta-D-mannosaminyl-(1->4)-N-acetyl-alpha-D-glucosaminyl di-trans,octa-cis-undecaprenyl diphosphate + UDP + H(+) [RHEA:16053]

Pathway: teichoic acid biosynthesis (cell wall biogenesis) in Carnobacterium maltaromaticum LMA28.
